Organism: Zea mays M37W
Source: MaizeGDB_E2P2_M37W E2P2 pathway table (computationally predicted pathway/genome database)

Reaction steps:
1. L-dihomomethionine + 2 dioxygen + 2 reduced [NADPH-hemoprotein reductase] => (E)-5-(methylthio)pentanaldoxime + 3 H2O + CO2 + 2 oxidized [NADPH-hemoprotein reductase] (EC 1.14.14)
   no enzyme is linked to this step in the database
2. (E)-5-(methylthio)pentanaldoxime + dioxygen + a reduced [NADPH-hemoprotein reductase] => 1-aci-nitro-5-(methylsulfanyl)pentane + an oxidized [NADPH-hemoprotein reductase] + H2O
   no enzyme is linked to this step in the database
3. 1-aci-nitro-5-(methylsulfanyl)pentane + glutathione => (E)-1-(glutathion-S-yl)-N-hydroxy-ω-(methylsulfanyl)pentan-1-imine + H2O (spontaneous)
4. (E)-1-(glutathion-S-yl)-N-hydroxy-ω-(methylsulfanyl)pentan-1-imine + H2O => (E)-1-(L-cysteinylglycin-S-yl)-N-hydroxy-ω-(methylsulfanyl)pentan-1-imine + L-glutamate (EC 3.4.19.16)
   enzyme: glucosinolate gamma-glutamyl hydrolase, encoded by Zm00032ab055530, Zm00032ab063920, Zm00032ab102880, Zm00032ab213920, Zm00032ab224680, Zm00032ab241800
5. (E)-1-(L-cysteinylglycin-S-yl)-N-hydroxy-ω-(methylsulfanyl)pentan-1-imine + H2O => 5-(methylthio)pentyl-thiohydroximate + L-seryl-glycine (EC 4.4.1)
   no enzyme is linked to this step in the database
6. UDP-α-D-glucose + 5-(methylthio)pentyl-thiohydroximate => H+ + 4-(methylthio)butyldesulfoglucosinolate + UDP (EC 2.4.1.195)
   no enzyme is linked to this step in the database
7. 4-(methylthio)butyldesulfoglucosinolate + 3'-phosphoadenylyl-sulfate => adenosine 3',5'-bisphosphate + H+ + 4-(methylthio)butyl-glucosinolate (EC 2.8.2)
   enzyme: enzyme, encoded by Zm00032ab055330
8. 4-(methylthio)butyl-glucosinolate + dioxygen + NADPH + H+ => glucoraphanin + H2O + NADP+ (EC 1.14.13.237)
   enzyme: aliphatic glucosinolate S-oxygenase, encoded by Zm00032ab023770, Zm00032ab311300
9. glucoraphanin + dioxygen => H+ + gluconapin + methanesulfonate (EC 1.14.11)
   no enzyme is linked to this step in the database
10. gluconapin + dioxygen + a reduced two electron carrier => ξ-progoitrin + H2O + an oxidized electron carrier
   no enzyme is linked to this step in the database
11. ξ-progoitrin + sinapoyl-CoA => 2-sinapoyloxy-3-butenylglucosinolate + coenzyme A
   no enzyme is linked to this step in the database
12. ξ-progoitrin + benzoyl-CoA => 2-benzoyloxy-3-butenylglucosinolate + coenzyme A
   no enzyme is linked to this step in the database
   follows step 10
13. glucoraphanin => 4-hydroxybutylglucosinolate
   no enzyme is linked to this step in the database
   follows step 8
14. 4-hydroxybutylglucosinolate + sinapoyl-CoA => 4-sinapoyloxybutylglucosinolate + coenzyme A
   no enzyme is linked to this step in the database
15. 4-hydroxybutylglucosinolate + benzoyl-CoA => 4-benzoyloxybutylglucosinolate + coenzyme A
   no enzyme is linked to this step in the database
   follows step 13

Genes (9): Zm00032ab055530, Zm00032ab063920, Zm00032ab102880, Zm00032ab213920, Zm00032ab224680, Zm00032ab241800, Zm00032ab055330, Zm00032ab023770, Zm00032ab311300

The pathway described above is: glucosinolate biosynthesis from dihomomethionine

Identifier: PWYQT-4471
Synonyms: test
Pathway class: Glucosinolate Biosynthesis
Linked pathways: 6-(methylsulfanyl)-2-oxohexanoate -> aliphatic glucosinolate biosynthesis, side chain elongation cycle
Evidence in the reference record: experimental
References: PMID 19483696, 20303821, 18799661

Summary (from the reference record of this pathway):
Glucosinolates are nitrogen and sulfur containing secondary metabolites found mainly in the order Capparales, which includes crop plants such as oilseed rape, and the model plant Arabidopsis of the Brassicaceae family. Glucosinolates play an important role in plant defense. They also give the typical sharp taste and odor to many members of the Brassicaceae family such as mustard. Glucosinolates are derived from amino acids including methionine, phenylalanine and tyrosine, or tryptophan and are grouped into aliphatic, aromatic, and indolic glucosinolates, respectively. Most of our knowledge on glucosinolate metabolism came from studies in Arabidopsis. Arabidopsis accumulates over 30 different glucosinolates, of which the majority are aliphatic glucosinolates derived from chain elongated methionine (range from homomethionine to hexahomomethionine) (compare aliphatic glucosinolate biosynthesis, side chain elongation cycle). The profile of these glucosinolates varies a lot among Arabidopsis ecotypes, a result of allelic variation of the genes involved in glucosinolate biosynthesis. The conversion of aldoxime to thiohydroximate in glucosinolate biosynthesis involves the incorporation of reduced sulfur. Cysteine was previously suggested to be the sulfur-donor. Recent evidence indicates, however, glutathione is more likely to be the sulfur-donating molecule [PMID 19483696].
